Amine and polyamine biosynthesis

Organism: Phaseolus vulgaris
Source: Plant Reactome R-PVU-5096066; GO: amine biosynthetic process (GO:0009309)

Inferred computationally, by protein orthology, from the curated rice pathway; names of forms and residue numbers follow that pathway's proteins.

Parent pathway: Metabolism and regulation
Sub-pathways:
- Putrescine biosynthesis I
- Putrescine biosynthesis II
- Spermine biosynthesis
- Spermidine biosynthesis
- Allantoin degradation

Members (sub-pathways included) (13): AAH, ADC2, EMB1873, LOC137805938, LOC137819432, LOC137823912, LOC137832598, LOC137832600, LOC137835985, NLP1, SPDS3, UAH, UGLYAH